A KEGG organism pathway
Organism: Pantoea agglomerans C410P1 (Prokaryotes > Bacteria > Enterobacteria > Pantoea)
Derived from the reference map by orthology, which does not show that the pathway is active here.

Reaction sequence 1:
1) D-Glucose 1-phosphate => dTDP-glucose. dTTP + D-Glucose 1-phosphate <=> Diphosphate + dTDP-glucose (R02328, EC 2.7.7.24). Catalysed by glucose-1-phosphate thymidylyltransferase: BEE12_00450, BEE12_07455.
2) dTDP-glucose => dTDP-4-oxo-6-deoxy-D-glucose. dTDP-glucose <=> dTDP-4-oxo-6-deoxy-D-glucose + H2O (R06513, EC 4.2.1.46). Catalysed by dTDP-glucose 4,6-dehydratase: BEE12_00460, BEE12_07450.
3) dTDP-4-oxo-6-deoxy-D-glucose <=> dTDP-4-dehydro-beta-L-rhamnose (R06514, EC 5.1.3.13). Catalysed by dTDP-4-dehydrorhamnose 3,5-epimerase: BEE12_00445.
4) dTDP-4-dehydro-beta-L-rhamnose => dTDP-L-rhamnose. dTDP-L-rhamnose + NADP+ <=> dTDP-4-dehydro-beta-L-rhamnose + NADPH + H+ (R02777, EC 1.1.1.133). Catalysed by dTDP-4-dehydrorhamnose reductase: BEE12_00455.

Compounds on the reference map, across all species:
D-Glucose 1-phosphate; dTDP-4-dehydro-beta-L-rhamnose; dTDP-glucose; dTDP-6-deoxy-beta-L-talose; dTDP-L-rhamnose; dTDP-4-amino-4,6-dideoxy-D-glucose; dTDP-D-glucuronate; dTDP-3,4-dioxo-2,6-dideoxy-D-glucose; dTDP-D-fucose; dTDP-4-dimethylamino-4,6-dideoxy-5-C-methyl-D-allose; dTDP-4-oxo-5-C-methyl-L-rhamnose; dTDP-4-amino-4,6-dideoxy-5-C-methyl-D-allose; dTDP-4-oxo-6-deoxy-D-glucose; dTDP-3-oxo-6-deoxy-D-glucose; dTDP-3-oxo-4,6-dideoxy-D-glucose; dTDP-3-amino-3,4,6-trideoxy-D-glucose; dTDP-D-desosamine; dTDP-6-deoxy-D-allose; dTDP-3-methyl-4-oxo-2,6-dideoxy-L-allose; dTDP-L-mycarose; Maltol; dTDP-L-megosamine; dTDP-L-olivose; dTDP-L-oleandrose; dTDP-4-oxo-2,6-dideoxy-D-glucose; dTDP-3-amino-3,6-dideoxy-D-glucose; dTDP-4-oxo-6-deoxy-D-allose; dTDP-4-oxo-2,6-dideoxy-L-mannose; dTDP-4-oxo-2,6-dideoxy-D-allose; dTDP-D-mycaminose; dTDP-3-amino-2,3,6-trideoxy-4-keto-D-glucose; dTDP-5-dimethyl-L-lyxose; dTDP-3-oxo-2,6-dideoxy-D-glucose; dTDP-2,6-dideoxy-D-kanosamine; dTDP-D-angolosamine; dTDP-4-oxo-2,3,6-trideoxy-D-glucose; dTDP-4-amino-2,3,4,6-tetradeoxy-D-glucose; dTDP-D-forosamine; dTDP-3-methyl-4-oxo-2,6-dideoxy-D-glucose; dTDP-3-amino-3,6-dideoxy-alpha-D-galactopyranose; dTDP-3-dimethylamino-3,6-dideoxy-alpha-D-galactopyranose; dTDP-3-dehydro-6-deoxy-alpha-D-galactopyranose; dTDP-3-acetamido-3,6-dideoxy-alpha-D-galactopyranose; dTDP-alpha-D-fucofuranose; dTDP-3-O-methyl-4-oxo-2,6-dideoxy-L-mannose; dTDP-3-N,N-dimethylamino-2,3,6-trideoxy-4-keto-D-glucose; dTDP-3-N,N-dimethylamino-4-oxo-2,3,6-trideoxy-L-allose; dTDP-4-hydroxyamino-4,6-dideoxy-alpha-D-glucose; dTDP-4-deoxy-4-thio-alpha-D-digitoxose; dTDP-3-O-methyl-beta-L-rhamnose; dTDP-4-oxo-alpha-D-xylose; dTDP-4-oxo-2-deoxy-alpha-D-pentos-2-ene; dTDP-4-oxo-2-deoxy-beta-L-xylose; dTDP-4-amino-2,4-dideoxy-beta-L-xylose; dTDP-4-methylamino-2,4-dideoxy-beta-L-xylose; dTDP-4-ethylamino-3-O-methyl-2,4-dideoxy-L-threo-pentopyranose; dTDP-3-methyl-4-oxo-alpha-D-ribopyranose; dTDP-madurosamine

Name of this pathway: Polyketide sugar unit biosynthesis - Pantoea agglomerans C410P1
KEGG pathway pagc00523
Class: Metabolism > Metabolism of terpenoids and polyketides

Modules complete in this genome:
dTDP-L-Rha biosynthesis, Glc-1P => dTDP-L-Rha (M00793)

Related pathways:
Novobiocin biosynthesis; Amino sugar and nucleotide sugar metabolism; Streptomycin biosynthesis
